Path2Models BMID000000141184: Pyruvate metabolism
Organism: Hyphomicrobium sp. (strain MC1)
44 reactions and 56 genes.
The model assigns no subsystems; reactions are grouped by the KEGG pathway of their KEGG reaction, so a group may be only a fragment of its pathway. Arrows are two-way because the pipeline did not curate directions.

1. Acetyl-CoA:acetyl-CoA C-acetyltransferase, EC 2.3.1.16, 2.3.1.9
   CoA + acetoacetyl-CoA(4-) <=> 2 acetyl-CoA(4-)  (intracellular)
   Genes: HYPMC_2195 or HYPMC_4080 or HYPMC_4284

2. acetyl-CoA:enzyme N6-(dihydrolipoyl)lysine S-acetyltransferase, EC 2.3.1.12
   dihydrolipoylprotein + acetyl-CoA(4-) <=> CoA + [Dihydrolipoyllysine-residue acetyltransferase] S-acetyldihydrolipoyllysine  (intracellular)
   Genes: HYPMC_0537 or HYPMC_0536 or HYPMC_0538 or HYPMC_4522

3. R03270, EC 1.2.4.1
   H(+) + [Dihydrolipoyllysine-residue acetyltransferase] S-acetyldihydrolipoyllysine + Thiamine diphosphate <=> 2-Hydroxyethyl-ThPP + Enzyme N6-(lipoyl)lysine  (intracellular)
   Genes: HYPMC_0536 or HYPMC_0537 or HYPMC_0538 or HYPMC_4522

4. pyruvate:thiamin diphosphate acetaldehydetransferase (decarboxylating), EC 1.2.4.1, 2.2.1.6, 4.1.1.1
   H(+) + H(+) + pyruvate + Thiamine diphosphate <=> CO(2) + 2-Hydroxyethyl-ThPP  (intracellular)
   Genes: HYPMC_0536 or HYPMC_1458 or HYPMC_1461 or HYPMC_0537 or HYPMC_0538 or HYPMC_4522 or MetaCyc_GJ7O_530_MONOMER

5. ATP:oxaloacetate carboxy-lyase (transphosphorylating;phosphoenolpyruvate-forming), EC 4.1.1.49
   CO(2) + ADP + phosphoenolpyruvate <=> ATP + oxaloacetate  (intracellular)
   Genes: HYPMC_0568 or HYPMC_4392 or MetaCyc_GJ7O_4403_MONOMER or MetaCyc_GJ7O_562_MONOMER

6. (S)-malate:NAD+ oxidoreductase, EC 1.1.1.299, 1.1.1.37, 1.1.1.38
   H(+) + NADH(2-) + oxaloacetate <=> NAD(+) + (S)-malate  (intracellular)
   Genes: HYPMC_4529 or MetaCyc_GJ7O_4542_MONOMER

7. (S)-malate hydro-lyase (fumarate-forming), EC 4.2.1.2
   H2O + fumarate(2-) <=> (S)-malate  (intracellular)
   Genes: HYPMC_3900 or MetaCyc_GJ7O_3908_MONOMER

8. (S)-Malate:NADP+ oxidoreductase(oxaloacetate-decarboxylating), EC 1.1.1.38, 1.1.1.39, 1.1.1.40, 4.1.1.3
   CO(2) + pyruvate + NADPH <=> NADP(+) + (S)-malate  (intracellular)
   Genes: HYPMC_4787 or MetaCyc_GJ7O_4800_MONOMER

9. (S)-malate:NAD+ oxidoreductase (decarboxylating), EC 1.1.1.38, 1.1.1.39, 1.1.1.40, 4.1.1.3
   NAD(+) + (S)-malate <=> NADH(2-) + CO(2) + pyruvate  (intracellular)
   Genes: HYPMC_4787 or MetaCyc_GJ7O_4800_MONOMER

10. phosphate:oxaloacetate carboxy-lyase (adding phosphate;phosphoenolpyruvate-forming), EC 4.1.1.31
   H(+) + oxaloacetate + phosphate <=> CO(2) + H2O + phosphoenolpyruvate  (intracellular)
   Genes: HYPMC_4392 or HYPMC_0568

11. pyruvate:ubiquinone oxidoreductase, EC 1.2.5.1
   H2O + pyruvate + Ubiquinone <=> CO(2) + acetate + Ubiquinol  (intracellular)
   Genes: HYPMC_1667

12. Acetyl-CoA:propanoate CoA-transferase, EC 2.8.3.1
   acetate + propionyl-CoA(4-) <=> acetyl-CoA(4-) + propionate  (intracellular)
   Genes: HYPMC_4051

13. acetyl-CoA:3-methyl-2-oxobutanoate C-acetyltransferase (thioester-hydrolysing, carboxymethyl-forming), EC 2.3.3.13, 4.1.3.12
   H2O + acetyl-CoA(4-) + 3-methyl-2-oxobutanoate <=> H(+) + CoA + (2S)-2-isopropylmalate(2-)  (intracellular)
   Genes: HYPMC_1471 or HYPMC_2206 or MetaCyc_GJ7O_1475_MONOMER

14. acetyl-CoA:2-oxoglutarate C-acetyltransferase (thioester-hydrolysing, carboxymethyl forming), EC 2.3.3.14, 4.1.3.21
   H2O + 2-oxoglutarate + acetyl-CoA(4-) <=> H(+) + (2R)-homocitrate + CoA  (intracellular)
   Genes: HYPMC_3635 or MetaCyc_GJ7O_3643_MONOMER

15. acetyl adenylate:CoA acetyltransferase, EC 6.2.1.1
   H(+) + AMP + acetyl-CoA(4-) <=> CoA + acetyl AMP  (intracellular)
   Genes: HYPMC_4808

16. ATP:acetate adenylyltransferase, EC 6.2.1.1
   H(+) + acetate + ATP <=> diphosphate(3-) + acetyl AMP  (intracellular)
   Genes: HYPMC_4808

17. ATP:pyruvate,phosphate phosphotransferase, EC 2.7.9.1
   pyruvate + ATP + phosphate <=> H(+) + diphosphate(3-) + AMP + phosphoenolpyruvate  (intracellular)
   Genes: HYPMC_2978 or MetaCyc_GJ7O_2991_MONOMER

18. ATP:pyruvate 2-O-phosphotransferase, EC 2.7.1.40
   pyruvate + ATP <=> H(+) + ADP + phosphoenolpyruvate  (intracellular)
   Genes: HYPMC_0760 or HYPMC_4132 or MetaCyc_GJ7O_759_MONOMER

19. NTP:pyruvate O2-phosphotransferase, EC 2.7.1.40
   pyruvate + ribonucleoside triphosphate <=> ribonucleoside diphosphate + phosphoenolpyruvate  (intracellular)
   Genes: HYPMC_0760

20. GTP:oxaloacetate carboxy-lyase (adding GTP;phosphoenolpyruvate-forming), EC 4.1.1.32
   H(+) + oxaloacetate + GTP <=> CO(2) + GDP(2-) + phosphoenolpyruvate  (intracellular)
   Genes: HYPMC_0568 or HYPMC_4392 or MetaCyc_GJ7O_4403_MONOMER

21. pyruvate:ferredoxin 2-oxidoreductase (CoA-acetylating), EC 1.2.7.-, 1.2.7.1
   H(+) + CO(2) + reduced ferredoxin + acetyl-CoA(4-) <=> CoA + oxidized ferredoxin + pyruvate  (intracellular)
   Genes: HYPMC_0536 or HYPMC_0537 or HYPMC_0538 or HYPMC_4522

22. (S)-Lactate:ferricytochrome-c 2-oxidoreductase, EC 1.1.2.3
   2 H(+) + pyruvate + 2 ferrocytochrome c <=> (S)-lactate + 2 ferricytochrome c  (intracellular)
   Genes: HYPMC_2187

23. (S)-Lactate:NAD+ oxidoreductase, EC 1.1.1.27
   H(+) + NADH(2-) + pyruvate <=> (S)-lactate + NAD(+)  (intracellular)
   Genes: HYPMC_2187

24. (S)-Lactate:oxaloacetate oxidoreductase, EC 1.1.99.7
   pyruvate + (S)-malate <=> (S)-lactate + oxaloacetate  (intracellular)
   Genes: HYPMC_2187

25. (S)-lactaldehyde:NAD+ oxidoreductase, EC 1.2.1.-, 1.2.1.21, 1.2.1.22
   H2O + (S)-lactaldehyde + NAD(+) <=> 2 H(+) + NADH(2-) + (S)-lactate  (intracellular)
   Genes: MetaCyc_GJ7O_543_MONOMER

26. enzyme N6-(dihydrolipoyl)lysine:NAD+ oxidoreductase, EC 1.8.1.4
   H(+) + NADH(2-) + Enzyme N6-(lipoyl)lysine <=> dihydrolipoylprotein + NAD(+)  (intracellular)
   Genes: HYPMC_0538 or HYPMC_4522 or HYPMC_4524 or HYPMC_4525 or HYPMC_0536 or HYPMC_0537

27. acetaldehyde:NAD+ oxidoreductase (CoA-acetylating), EC 1.2.1.10
   H(+) + NADH(2-) + acetyl-CoA(4-) <=> CoA + acetaldehyde + NAD(+)  (intracellular)
   Genes: MetaCyc_GJ7O_178_MONOMER

28. Acetaldehyde:NAD+ oxidoreductase, EC 1.17.1.4, 1.2.1.18, 1.2.1.19, 1.2.1.21, 1.2.1.22, 1.2.1.24, 1.2.1.28, 1.2.1.3, 1.2.1.31, 1.2.1.32, 1.2.1.36, 1.2.1.39, 1.2.1.41, 1.2.1.46, 1.2.1.47, 1.2.1.48, 1.2.1.5, 1.2.1.69, 1.2.1.8, 1.5.1.12
   H2O + acetaldehyde + NAD(+) <=> 2 H(+) + NADH(2-) + acetate  (intracellular)
   Genes: MetaCyc_GJ7O_178_MONOMER

29. Acetate:CoA ligase (ADP-forming), EC 6.2.1.13
   CoA + acetate + ATP <=> acetyl-CoA(4-) + ADP + phosphate  (intracellular)
   Genes: HYPMC_4808

30. Acetyl-CoA:carbon-dioxide ligase (ADP-forming), EC 6.4.1.2
   H(+) + malonyl-CoA(5-) + ADP + phosphate <=> acetyl-CoA(4-) + ATP + bicarbonate  (intracellular)
   Genes: HYPMC_0547 or HYPMC_3201 or HYPMC_3202 or HYPMC_4421

31. Pyruvate:carbon-dioxide ligase (ADP-forming), EC 6.4.1.1
   pyruvate + ATP + bicarbonate <=> H(+) + oxaloacetate + ADP + phosphate  (intracellular)
   Genes: MetaCyc_GJ7O_3214_MONOMER

32. ITP:oxaloacetate carboxy-lyase (adding ITP; phosphoenolpyruvate-forming), EC 4.1.1.32, 4.1.1.49
   H(+) + CO(2) + phosphoenolpyruvate + IDP <=> ITP(3-) + oxaloacetate  (intracellular)
   Genes: HYPMC_0568 or HYPMC_4392

33. (S)-malate:NADP+ oxidoreductase, EC 1.1.1.299, 1.1.1.82
   H(+) + oxaloacetate + NADPH <=> NADP(+) + (S)-malate  (intracellular)
   Genes: HYPMC_4529

34. acetyl-CoA:glyoxylate C-acetyltransferase (thioester-hydrolysing, carboxymethyl-forming), EC 2.3.3.9, 4.1.3.2
   H2O + acetyl-CoA(4-) + glyoxylate <=> H(+) + CoA + (S)-malate  (intracellular)

35. diphosphate:oxaloacetate carboxy-lyase (transphosphorylating;phosphoenolpyruvate-forming), EC 4.1.1.38
   CO(2) + phosphoenolpyruvate + phosphate <=> diphosphate(3-) + oxaloacetate  (intracellular)
   Genes: MetaCyc_GJ7O_4403_MONOMER

36. Acetyl-CoA:formate C-acetyltransferase, EC 1.97.1.4, 2.3.1.54
   CoA + pyruvate <=> acetyl-CoA(4-) + formate  (intracellular)
   Genes: HYPMC_0536 or HYPMC_0537 or HYPMC_0538 or HYPMC_4522

37. acetyl-CoA:phosphate acetyltransferase, EC 2.3.1.8
   CoA + acetyl phosphate(2-) <=> acetyl-CoA(4-) + phosphate  (intracellular)
   Genes: MetaCyc_GJ7O_4800_MONOMER

38. ATP:acetate phosphotransferase, EC 2.7.2.1, 2.7.2.15
   acetyl phosphate(2-) + ADP <=> acetate + ATP  (intracellular)

39. (R)-Lactate:NAD+ oxidoreductase, EC 1.1.1.28
   H(+) + NADH(2-) + pyruvate <=> (R)-lactate + NAD(+)  (intracellular)

40. (R)-S-Lactoylglutathione hydrolase, EC 3.1.2.6
   H(+) + (R)-lactate + glutathione <=> (R)-S-lactoylglutathionate(1-) + H2O  (intracellular)
   Genes: HYPMC_4076 or MetaCyc_GJ7O_79_MONOMER or MetaCyc_GJ7O_4084_MONOMER

41. (R)-S-Lactoylglutathione methylglyoxal-lyase (isomerizing), EC 4.4.1.5
   methylglyoxal + glutathione <=> (R)-S-lactoylglutathionate(1-)  (intracellular)
   Genes: HYPMC_1646 or HYPMC_4677 or MetaCyc_GJ7O_1651_MONOMER or MetaCyc_GJ7O_4689_MONOMER

42. ATP:pyruvate,water phosphotransferase, EC 2.7.9.2
   H2O + pyruvate + ATP <=> 2 H(+) + AMP + phosphoenolpyruvate + phosphate  (intracellular)
   Genes: HYPMC_0760 or MetaCyc_GJ7O_2991_MONOMER

43. Pyruvate:oxygen 2-oxidoreductase (phosphorylating), EC 1.2.3.3
   H(+) + pyruvate + dioxygen + phosphate <=> CO(2) + hydrogen peroxide + acetyl phosphate(2-)  (intracellular)
   Genes: MetaCyc_GJ7O_1674_MONOMER

44. Succinate:ubiquinone oxidoreductase, EC 1.3.5.1
   succinate(2-) + Ubiquinone <=> Ubiquinol + fumarate(2-)  (intracellular)
   Genes: HYPMC_0241 or HYPMC_4598 or HYPMC_4599 or HYPMC_4600 or HYPMC_4603

Genes: HYPMC_0536, HYPMC_1458, HYPMC_1461, HYPMC_0537, HYPMC_0538, HYPMC_4522, MetaCyc_GJ7O_530_MONOMER, HYPMC_0760, HYPMC_4132, MetaCyc_GJ7O_759_MONOMER, HYPMC_4524, HYPMC_4525, HYPMC_0568, HYPMC_4392, MetaCyc_GJ7O_4403_MONOMER, MetaCyc_GJ7O_562_MONOMER, HYPMC_3900, MetaCyc_GJ7O_3908_MONOMER, HYPMC_4529, MetaCyc_GJ7O_4542_MONOMER, HYPMC_2195, HYPMC_4080, HYPMC_4284, HYPMC_1471, HYPMC_2206, MetaCyc_GJ7O_1475_MONOMER, HYPMC_3635, MetaCyc_GJ7O_3643_MONOMER, HYPMC_2978, MetaCyc_GJ7O_2991_MONOMER, HYPMC_1646, HYPMC_4677, MetaCyc_GJ7O_1651_MONOMER, MetaCyc_GJ7O_4689_MONOMER, HYPMC_4076, MetaCyc_GJ7O_79_MONOMER, MetaCyc_GJ7O_4084_MONOMER, HYPMC_4787, MetaCyc_GJ7O_4800_MONOMER, HYPMC_2187, HYPMC_1667, HYPMC_4808, HYPMC_4051, HYPMC_0547, HYPMC_3201, HYPMC_3202, HYPMC_4421, HYPMC_0241, HYPMC_4598, HYPMC_4599, HYPMC_4600, HYPMC_4603, MetaCyc_GJ7O_543_MONOMER, MetaCyc_GJ7O_178_MONOMER, MetaCyc_GJ7O_1674_MONOMER, MetaCyc_GJ7O_3214_MONOMER